Polyketide sugar unit biosynthesis - Amycolatopsis acidiphila
KEGG pathway aacd00523
Organism: Amycolatopsis acidiphila (Prokaryotes > Bacteria > Actinomycetota > Amycolatopsis)
The steps and any description are KEGG's general ones. This genome's genes are matched to them by orthology.
Class: Metabolism > Metabolism of terpenoids and polyketides

[dTDP-L-Rha biosynthesis, Glc-1P => dTDP-L-Rha (module M00793, complete in this genome)]
1. D-Glucose 1-phosphate => dTDP-glucose. dTTP + D-Glucose 1-phosphate <=> Diphosphate + dTDP-glucose (R02328, EC 2.7.7.24). Catalysed by glucose-1-phosphate thymidylyltransferase: rfbA (LWP59_02545).
2. dTDP-glucose => dTDP-4-oxo-6-deoxy-D-glucose. dTDP-glucose <=> dTDP-4-oxo-6-deoxy-D-glucose + H2O (R06513, EC 4.2.1.46). Catalysed by dTDP-glucose 4,6-dehydratase: rfbB (LWP59_04405).
3. dTDP-4-oxo-6-deoxy-D-glucose <=> dTDP-4-dehydro-beta-L-rhamnose (R06514, EC 5.1.3.13). Catalysed by dTDP-4-dehydrorhamnose 3,5-epimerase: rfbC (LWP59_02465), LWP59_14075.
4. dTDP-4-dehydro-beta-L-rhamnose => dTDP-L-rhamnose. dTDP-L-rhamnose + NADP+ <=> dTDP-4-dehydro-beta-L-rhamnose + NADPH + H+ (R02777, EC 1.1.1.133). Catalysed by dTDP-4-dehydrorhamnose reductase: rfbD (LWP59_04410).

[Further reactions]
  dTDP-3-methyl-4-oxo-2,6-dideoxy-D-glucose <=> dTDP-3-methyl-4-oxo-2,6-dideoxy-L-allose (R08934, EC 5.1.3.-). Catalysed by 5-epimerase: LWP59_33105.
  dTDP-4-oxo-2,6-dideoxy-D-allose <=> dTDP-4-oxo-2,6-dideoxy-L-mannose (R06433, EC 5.1.3.-). Catalysed by 5-epimerase: LWP59_33105.
  dTDP-3-N,N-dimethylamino-2,3,6-trideoxy-4-keto-D-glucose <=> dTDP-3-N,N-dimethylamino-4-oxo-2,3,6-trideoxy-L-allose (R11046, EC 5.1.3.-). Catalysed by 5-epimerase: LWP59_33105.
  dTDP-6-deoxy-beta-L-talose <=> dTDP-L-rhamnose (R10279, EC 5.1.3.25). Catalysed by dTDP-L-rhamnose 4-epimerase: LWP59_34840.

[Modules complete in this genome]
  dTDP-L-Rha biosynthesis, Glc-1P => dTDP-L-Rha (M00793)
